Organism: Entomobacter blattae G55GP, genome GCF_014672835.1 (Alphaproteobacteria); 11 of 16 orthologous groups of one pathway present.

- RsmA, 16S rRNA A1518 and A1519 N6-dimethyltransferase RsmA/KsgA/DIM1 (COG0030; EC 2.1.1.182): JGUZn3_RS12190 (WP_203413764.1, 289 aa)
- RsmB, 16S rRNA C967 or C1407 C5-methylase, RsmB/RsmF family (COG0144; EC 2.1.1.176): JGUZn3_RS04415 (WP_203414481.1, 506 aa), JGUZn3_RS07420 (WP_203412929.1, 443 aa)
- RsmD, 16S rRNA G966 N2-methylase RsmD (COG0742; EC 2.1.1.171): JGUZn3_RS02365 (WP_203414157.1, 189 aa)
- RsmE, 16S rRNA U1498 N3-methylase RsmE (COG1385; EC 2.1.1.193): JGUZn3_RS03945 (WP_203414412.1, 268 aa)
- RsmG, 16S rRNA G527 N7-methylase RsmG (COG0357; EC 2.1.1.170): JGUZn3_RS02425 (WP_238996867.1, 203 aa)
- RmsH, 16S rRNA C1402 N4-methylase RsmH (COG0275; EC 2.1.1.199): JGUZn3_RS00795 (WP_203413906.1, 342 aa)
- RsmI, 16S rRNA C1402 (ribose-2'-O) methylase RsmI (COG0313; EC 2.1.1.198): JGUZn3_RS03990 (WP_203414418.1, 306 aa)
- RimM, 16S rRNA maturation factor RimM (COG0806): JGUZn3_RS08180 (WP_238996787.1, 199 aa)
- RsuA, 16S rRNA U516 or 23S rRNA U2605 pseudouridylate synthase RsuA (COG1187; EC 5.4.99.19): JGUZn3_RS02360 (WP_203414156.1, 248 aa)
- YbeY, 16S rRNA maturation RNase YbeY (COG0319): JGUZn3_RS09375 (WP_203413270.1, 163 aa)
- RlmE, 16S rRNA U1369 methylase RlmE/FtsJ (COG0293): JGUZn3_RS07410 (WP_238996781.1, 237 aa)
Not found in this genome: RsmC (COG2813), IMP4 (COG2136), Nop10 (COG2260), Tsr3 (COG2042), GAR1 (COG3277)

Pathway or system: 16S rRNA modification.
